MapMan bin: Chromatin organisation > nucleosome remodeling > other chromatin remodeling activities > SSO1653-like group > chromatin remodeling factor (ERCC6)
Species: Glycine max
Database: MapMan bin assignment (MapMan store resource 533)
Identifier: 12.4.8.2.3
Parent bin: Chromatin organisation > nucleosome remodeling > other chromatin remodeling activities > SSO1653-like group

Genes assigned to this bin (5):
- glyma.10g038300
- LOC100779283 (protein CHROMATIN REMODELING 24)
- LOC100781003 (switch 2)
- LOC100781188 (protein CHROMATIN REMODELING 24)
- LOC100820025 (protein CHROMATIN REMODELING 8)
